Organism: Ursus maritimus. Proteins placed by automatic annotation (unreviewed entries).

Sub-pathway: (R)-lactate from methylglyoxal
Step 1 of 2: lactoylglutathione lyase (EC 4.4.1.5). Genes: GLO1 (A0A384C9M8)
  (R)-S-lactoylglutathione = methylglyoxal + glutathione [RHEA:19069]

Pathway: methylglyoxal degradation (secondary metabolite metabolism) in Ursus maritimus.
